One subsystem of EMBL GEMs Streptomyces nanshensis SCSIO 10429, a genome-scale metabolic model of Streptomyces nanshensis SCSIO 10429: 4 reactions and 6 genes.
The model file names no subsystems; reactions are grouped by the subsystem or pathway that their identifiers have in BiGG, VMH, KEGG or MetaCyc, so a group may be only a fragment of its pathway.

1. L-alanine dehydrogenase, EC 1.4.1.1
   L-Alanine + H2O + NAD+ => H+ + NADH + Ammonium + Pyruvate  (cytosol)
   Genes: WP_079132543.1

2. Phenylacetate-CoA ligase (hydroxyphenylacetate), EC 6.2.1.-
   ATP + CoA + 4-Hydroxyphenylacetate => AMP + Diphosphate + 4 Hydroxyphenylacetyl CoA C29H42N7O18P3S  (cytosol)
   Genes: WP_070017480.1

3. Pyridoxal-5-phosphate synthase
   Glyceraldehyde 3-phosphate + L-Glutamine + Alpha-D-Ribose 5-phosphate => L-Glutamate + H+ + 3 H2O + Phosphate + Pyridoxal 5'-phosphate  (cytosol)
   Genes: WP_070017009.1 and WP_079132117.1

4. Ornithine transacetylase, EC 2.3.1.35
   N2-Acetyl-L-ornithine + L-Glutamate <=> N-Acetyl-L-glutamate + Ornithine  (cytosol)
   Genes: WP_070015963.1 or WP_070016833.1

Subsystem: Amino Acid Metabolism